Organism: Staphylococcus argensis. Proteins placed by automatic annotation (unreviewed entries).

Member: fructose-bisphosphatase (EC 3.1.3.11). Genes: fbp (CD039_08345, A0A2K4FCI9)
  beta-D-fructose 1,6-bisphosphate + H2O = beta-D-fructose 6-phosphate + phosphate [RHEA:11064]
Member: glucose-6-phosphate isomerase (EC 5.3.1.9). Genes: pgi (CD039_02265, A0A2K4FE56)
  alpha-D-glucose 6-phosphate = beta-D-fructose 6-phosphate [RHEA:11816]
Member: triose-phosphate isomerase (EC 5.3.1.1). Genes: tpiA (CD039_01770, A0A2K4FE03)
  D-glyceraldehyde 3-phosphate = dihydroxyacetone phosphate [RHEA:18585]
Member: phosphoenolpyruvate carboxykinase (ATP) (EC 4.1.1.49). Genes: pckA (CD039_05875, A0A2K4FFX9)
  oxaloacetate + ATP = phosphoenolpyruvate + ADP + CO2 [RHEA:18617]
Member: L-serine ammonia-lyase (EC 4.3.1.17). Genes: sdaAB (CD039_03365, A0A2K4FEM9), CD039_01405 (A0A2K4FET8)
  L-serine = pyruvate + NH4(+) [RHEA:19169]

Pathway: gluconeogenesis (carbohydrate biosynthesis) in Staphylococcus argensis.
